Protein modification > phosphorylation > protein kinase (TTK)
Beta vulgaris subsp. vulgaris, MapMan bin assignment (MapMan store resource 534)

Identifier: 18.4.16
Parent bin: Protein modification > phosphorylation

Genes assigned to this bin (1):
- bv1_000250_wqjx
